Organism: Coffea canephora
Source: MapMan bin assignment (PLAZA 5.0)

Genes assigned to this bin (3):
- Cc02_g02020
- Cc08_g00400
- Cc08_g15640

MapMan bin: Protein modification > glycosylation > O-linked glycosylation > hydroxyproline O-linked glycosylation > hydroxyproline-O-galactosyltransferase (HPGT)
Identifier: 18.1.2.1.2
Parent bin: Protein modification > glycosylation > O-linked glycosylation > hydroxyproline O-linked glycosylation
